Pathway: Ribosome biogenesis in eukaryotes - Stenotrophomonas geniculata
KEGG pathway sgen03008
Organism: Stenotrophomonas geniculata (Prokaryotes > Bacteria > other Gammaproteobacteria > Stenotrophomonas)
Projected from a reference pathway through KEGG orthologs, so not all of it need apply to this organism.
Class: Genetic Information Processing > Translation

[Genes]
rnc (RKE57_15495): ribonuclease III [K03685; EC 3.1.26.3]
orn (RKE57_12905): oligoribonuclease [K13288; EC 3.1.-.-]
